# Aminoacyl-tRNA biosynthesis - Mycoplasmopsis anatis
KEGG pathway mani00970
Organism: Mycoplasmopsis anatis (Prokaryotes > Bacteria > Mycoplasmatota > Mycoplasmopsis)
Derived from the reference map by orthology, which does not show that the pathway is active here.
Only part of this genome's gene assignments is listed here.
Class: Genetic Information Processing > Translation

[Reactions]
- L-Asparagine => L-Asparaginyl-tRNA(Asn). ATP + L-Asparagine + tRNA(Asn) <=> AMP + Diphosphate + L-Asparaginyl-tRNA(Asn) (R03648, EC 6.1.1.22). Catalysed by asparaginyl-tRNA synthetase: DP067_01030.
- L-Cysteine => L-Cysteinyl-tRNA(Cys). ATP + L-Cysteine + tRNA(Cys) <=> AMP + Diphosphate + L-Cysteinyl-tRNA(Cys) (R03650, EC 6.1.1.16). Catalysed by cysteinyl-tRNA synthetase: cysS (DP067_03265).
- Glycine => Glycyl-tRNA(Gly). ATP + Glycine + tRNA(Gly) <=> AMP + Diphosphate + Glycyl-tRNA(Gly) (R03654, EC 6.1.1.14). Catalysed by glycyl-tRNA synthetase: DP067_01545.
- L-Histidine => L-Histidyl-tRNA(His). ATP + L-Histidine + tRNA(His) <=> AMP + Diphosphate + L-Histidyl-tRNA(His) (R03655, EC 6.1.1.21). Catalysed by histidyl-tRNA synthetase: DP067_01305.
- L-Lysine => L-Lysyl-tRNA. ATP + L-Lysine + tRNA(Lys) <=> AMP + Diphosphate + L-Lysyl-tRNA (R03658, EC 6.1.1.6). Catalysed by lysyl-tRNA synthetase, class II: lysS (DP067_02525).
- L-Methionine => L-Methionyl-tRNA. ATP + L-Methionine + tRNA(Met) <=> AMP + Diphosphate + L-Methionyl-tRNA (R03659, EC 6.1.1.10). Catalysed by methionyl-tRNA synthetase: DP067_01670.
- L-Phenylalanine => L-Phenylalanyl-tRNA(Phe). ATP + L-Phenylalanine + tRNA(Phe) <=> AMP + Diphosphate + L-Phenylalanyl-tRNA(Phe) (R03660, EC 6.1.1.20). Catalysed by phenylalanyl-tRNA synthetase alpha chain: DP067_00745; phenylalanyl-tRNA synthetase beta chain: DP067_00755.
- L-Threonine => L-Threonyl-tRNA(Thr). ATP + L-Threonine + tRNA(Thr) <=> AMP + Diphosphate + L-Threonyl-tRNA(Thr) (R03663, EC 6.1.1.3). Catalysed by threonyl-tRNA synthetase: DP067_01495.
- L-Tryptophan => L-Tryptophanyl-tRNA(Trp). ATP + L-Tryptophan + tRNA(Trp) <=> AMP + Diphosphate + L-Tryptophanyl-tRNA(Trp) (R03664, EC 6.1.1.2). Catalysed by tryptophanyl-tRNA synthetase: trpS (DP067_01500).

[Other genes on the map]
- DP067_02900: tRNA-Phe [K14231]
